Pathway: Ubiquitin mediated proteolysis - Malus domestica (apple)
KEGG pathway mdm04120
Organism: Malus domestica (apple) (Eukaryotes > Plants > Eudicots > Rose family)
Projected from a reference pathway through KEGG orthologs, so not all of it need apply to this organism.
Class: Genetic Information Processing > Folding, sorting and degradation

Genes:
* 103430958: ubiquitin-60S ribosomal protein L40 [K02927]
* 103439924: ubiquitin-60S ribosomal protein L40 [K02927]
* 103444257: ubiquitin-60S ribosomal protein L40 [K02927]
* 103449481: ubiquitin-60S ribosomal protein L40 [K02927]
* 103410790: ubiquitin-40S ribosomal protein S27a-like [K02977]
* 103417465: ubiquitin-40S ribosomal protein S27a [K02977]
* 103421932: ubiquitin-40S ribosomal protein S27a [K02977]
* 103424406: ubiquitin-40S ribosomal protein S27a [K02977]
* 103451992: ubiquitin-40S ribosomal protein S27a [K02977]
* 103452148: ubiquitin-40S ribosomal protein S27a [K02977]
* 103401058: SKP1-like protein 1A [K03094]
* 103410877: SKP1-like protein 1B [K03094]
* 103420856: SKP1-like protein 1B [K03094]
* 103432720: SKP1-like protein 1 [K03094]
* 103436223: SKP1-like protein 1A [K03094]
* 103441753: SKP1-like protein 11 [K03094]
* 103445114: SKP1-like protein 1A [K03094]
* 103445115: SKP1-like protein 1A [K03094]
* 103445868: SKP1-like protein 11 [K03094]
* 103456000: SKP1-like protein 1A [K03094]
* 114821576: SKP1-like protein 1B [K03094]
* 114823513: SKP1-like protein 11 [K03094]
* 114827508: SKP1-like protein 1A [K03094]
* 114827639: SKP1-like protein 1A [K03094]
* 103408253: ubiquitin-activating enzyme E1 1-like [K03178; EC 6.2.1.45]
* 103430424: ubiquitin-activating enzyme E1 1-like [K03178; EC 6.2.1.45]
* 103433694: ubiquitin-activating enzyme E1 1-like [K03178; EC 6.2.1.45]
* 103403769: cullin-1 isoform X1 [K03347]
* 103432705: cullin-1-like [K03347]
* 103449129: cullin-1-like [K03347]
* 103452934: cullin-1-like [K03347]
* 103432840: anaphase-promoting complex subunit 1 isoform X1 [K03348]
* 103402875: anaphase-promoting complex subunit 2 [K03349]
* 103426727: cell division cycle protein 27 homolog B-like isoform X1 [K03350]
* 103428328: cell division cycle protein 27 homolog B-like [K03350]
* 103446561: anaphase-promoting complex subunit 4 [K03351]
* 103443169: anaphase-promoting complex subunit 5 [K03352]
* 103448777: anaphase-promoting complex subunit 6 isoform X1 [K03353]
* 103403778: anaphase-promoting complex subunit 7-like [K03354]
* 103453023: anaphase-promoting complex subunit 7-like [K03354]
* 103415267: anaphase-promoting complex subunit 8-like [K03355]
* 103437759: anaphase-promoting complex subunit 8 [K03355]
* 114822723: LOW QUALITY PROTEIN: anaphase-promoting complex subunit 8-like [K03355]
* 103401397: anaphase-promoting complex subunit 10 [K03357]
* 103433826: anaphase-promoting complex subunit 11 [K03358]
* 103451269: anaphase-promoting complex subunit 11 [K03358]
* 103400608: cell division cycle 20.1, cofactor of APC complex-like [K03363]
* 103414992: cell division cycle 20.2, cofactor of APC complex-like [K03363]
* 103431644: cell division cycle 20.3, cofactor of APC complex-like [K03363]
* 103436456: cell division cycle 20.1, cofactor of APC complex-like [K03363]
* 103439996: cell division cycle 20.2, cofactor of APC complex [K03363]
* 103434009: protein FIZZY-RELATED 3-like [K03364]
* 103435212: protein FIZZY-RELATED 3-like [K03364]
* 103439048: protein FIZZY-RELATED 2-like [K03364]
* 103444764: protein FIZZY-RELATED 2-like [K03364]
* 103405253: RING-box protein 1a [K03868; EC 2.3.2.32]
* 103439121: RING-box protein 1a [K03868; EC 2.3.2.32]
* 103450248: RING-box protein 1a-like [K03868; EC 2.3.2.32]
* 103404435: cullin-3A-like [K03869]
* 103411193: cullin-3A-like [K03869]
* 103425485: cullin-3A [K03869]
* 103451827: cullin-3A [K03869]
* 103447493: elongin-C-like [K03872]
* 103448532: elongin-C [K03872]
* 103426553: uncharacterized protein LOC103426553 [K03873]
* 103431373: uncharacterized protein LOC103431373 [K03873]
* 103436619: F-box protein SKP2A-like [K03875]
* 103444539: F-box protein SKP2A [K03875]
* 103404576: E3 ubiquitin-protein ligase SINAT5-like [K04506; EC 2.3.2.27]
* 103411490: E3 ubiquitin-protein ligase DIS1-like [K04506; EC 2.3.2.27]
* 103426330: E3 ubiquitin-protein ligase SINAT3-like isoform X1 [K04506; EC 2.3.2.27]
* 103428408: LOW QUALITY PROTEIN: E3 ubiquitin-protein ligase DIS1-like [K04506; EC 2.3.2.27]
* 103431526: E3 ubiquitin-protein ligase SINAT4-like [K04506; EC 2.3.2.27]
* 103431634: E3 ubiquitin-protein ligase SINAT2-like isoform X1 [K04506; EC 2.3.2.27]
* 103432389: E3 ubiquitin-protein ligase SINA-like 7 [K04506; EC 2.3.2.27]
* 103439323: LOW QUALITY PROTEIN: E3 ubiquitin-protein ligase SINAT3 [K04506; EC 2.3.2.27]
* 103439869: E3 ubiquitin-protein ligase SINAT5-like [K04506; EC 2.3.2.27]
* 103443714: E3 ubiquitin-protein ligase SINAT5 [K04506; EC 2.3.2.27]
* 103444341: E3 ubiquitin-protein ligase SINA-like 10 [K04506; EC 2.3.2.27]
* 103449667: E3 ubiquitin-protein ligase SINAT2 [K04506; EC 2.3.2.27]
* 103452437: E3 ubiquitin-protein ligase SINAT2 [K04506; EC 2.3.2.27]
* 114821033: E3 ubiquitin-protein ligase SINAT2-like [K04506; EC 2.3.2.27]
* 103403108: LOW QUALITY PROTEIN: ubiquitin-conjugating enzyme E2 34-like [K04554; EC 2.3.2.23]
* 103443622: ubiquitin-conjugating enzyme E2 34-like [K04554; EC 2.3.2.23]
* 103428259: ubiquitin-conjugating enzyme E2 27-like [K04649; EC 2.3.2.23]
* 103454901: ubiquitin-conjugating enzyme E2 27 [K04649; EC 2.3.2.23]
* 103411689: E4 SUMO-protein ligase PIAL2-like [K04706; EC 2.3.2.-]
* 103439193: E4 SUMO-protein ligase PIAL2-like [K04706; EC 2.3.2.-]
* 103427272: ubiquitin-conjugating enzyme E2 20-like [K06688; EC 2.3.2.23]
* 103432391: probable ubiquitin-conjugating enzyme E2 C [K06688; EC 2.3.2.23]
* 103444812: probable ubiquitin-conjugating enzyme E2 C [K06688; EC 2.3.2.23]
* 103448291: ubiquitin-conjugating enzyme E2 20-like [K06688; EC 2.3.2.23]
* 103411825: ubiquitin-conjugating enzyme E2-17 kDa [K06689; EC 2.3.2.23]
* 103417468: ubiquitin-conjugating enzyme E2 28-like [K06689; EC 2.3.2.23]
* 103420683: ubiquitin-conjugating enzyme E2-17 kDa [K06689; EC 2.3.2.23]
* 103430459: ubiquitin-conjugating enzyme E2 28 isoform X1 [K06689; EC 2.3.2.23]
* 103433773: ubiquitin-conjugating enzyme E2 28 [K06689; EC 2.3.2.23]
* 103439841: ubiquitin-conjugating enzyme E2 10 isoform X1 [K06689; EC 2.3.2.23]
* 103443412: ubiquitin-conjugating enzyme E2 10-like isoform X1 [K06689; EC 2.3.2.23]
* 103447227: ubiquitin-conjugating enzyme E2-17 kDa-like [K06689; EC 2.3.2.23]
* 103447257: ubiquitin-conjugating enzyme E2-17 kDa-like [K06689; EC 2.3.2.23]
* 108171842: ubiquitin-conjugating enzyme E2 4-like isoform X1 [K06689; EC 2.3.2.23]
* 114819164: ubiquitin-conjugating enzyme E2 28-like [K06689; EC 2.3.2.23]
* 103413704: LOW QUALITY PROTEIN: polyubiquitin [K08770]
* 103422513: polyubiquitin [K08770]
* 103427304: polyubiquitin [K08770]
* 103433278: polyubiquitin [K08770]
* 103434539: polyubiquitin [K08770]
* 103450067: polyubiquitin 3 [K08770]
* 103412153: E3 ubiquitin-protein ligase CHIP-like isoform X1 [K09561; EC 2.3.2.27]
* 103435896: E3 ubiquitin-protein ligase CHIP isoform X1 [K09561; EC 2.3.2.27]
* 103447396: protein DAMAGED DNA-BINDING 2 [K10140]
* 103422477: E3 ubiquitin-protein ligase COP1-like isoform X1 [K10143; EC 2.3.2.27]
* 103425753: E3 ubiquitin-protein ligase COP1-like [K10143; EC 2.3.2.27]
* 103428175: E3 ubiquitin-protein ligase COP1-like isoform X1 [K10143; EC 2.3.2.27]
* 103439743: WD repeat-containing protein RUP2 [K10143; EC 2.3.2.27]
* 103440494: WD repeat-containing protein RUP2-like [K10143; EC 2.3.2.27]
* 103446759: LOW QUALITY PROTEIN: E3 ubiquitin-protein ligase COP1 [K10143; EC 2.3.2.27]
* 103403783: E3 ubiquitin-protein ligase MIEL1 [K10144; EC 2.3.2.27]
* 103421242: probable E3 ubiquitin-protein ligase RZFP34 isoform X1 [K10144; EC 2.3.2.27]
* 103430394: E3 ubiquitin-protein ligase RZFP34-like [K10144; EC 2.3.2.27]
* 103439069: E3 ubiquitin-protein ligase MIEL1-like isoform X1 [K10144; EC 2.3.2.27]
* 103452984: E3 ubiquitin-protein ligase MIEL1-like [K10144; EC 2.3.2.27]
* 103456136: LOW QUALITY PROTEIN: probable E3 ubiquitin-protein ligase RZFP34 [K10144; EC 2.3.2.27]
* 114822607: E3 ubiquitin-protein ligase MIEL1-like [K10144; EC 2.3.2.27]
* 103441236: LOW QUALITY PROTEIN: WD repeat-containing protein ATCSA-1 [K10570]
* 103455895: WD repeat-containing protein ATCSA-1-like [K10570]
* 103409319: light-mediated development protein DET1 isoform X1 [K10571]
* 103402923: ubiquitin-conjugating enzyme E2 2 [K10573; EC 2.3.2.23]
* 103409746: ubiquitin-conjugating enzyme E2 2 [K10573; EC 2.3.2.23]
* 103418391: ubiquitin-conjugating enzyme E2 1-like [K10573; EC 2.3.2.23]
* 103447849: ubiquitin-conjugating enzyme E2 2 [K10573; EC 2.3.2.23]
* 103451853: ubiquitin-conjugating enzyme E2 2-like [K10573; EC 2.3.2.23]
* 114821687: ubiquitin-conjugating enzyme E2 1-like [K10573; EC 2.3.2.23]
* 103406372: ubiquitin-conjugating enzyme E2 7-like isoform X2 [K10575; EC 2.3.2.23]
* 103412985: ubiquitin-conjugating enzyme E2 7 [K10575; EC 2.3.2.23]
* 103421245: ubiquitin-conjugating enzyme E2 7 [K10575; EC 2.3.2.23]
* 103436058: ubiquitin-conjugating enzyme E2 7-like [K10575; EC 2.3.2.23]
* 114820930: ubiquitin-conjugating enzyme E2 7-like isoform X1 [K10575; EC 2.3.2.23]
* 103401889: ubiquitin-conjugating enzyme E2-23 kDa-like [K10576; EC 2.3.2.23]
* 103405486: ubiquitin-conjugating enzyme E2-23 kDa-like [K10576; EC 2.3.2.23]
* 103409724: ubiquitin-conjugating enzyme E2-23 kDa-like [K10576; EC 2.3.2.23]
* 103424408: ubiquitin-conjugating enzyme E2-23 kDa-like isoform X3 [K10576; EC 2.3.2.23]
* 103433205: uncharacterized protein LOC103433205 isoform X1 [K10576; EC 2.3.2.23]
* 103438140: ubiquitin-conjugating enzyme E2-23 kDa-like [K10576; EC 2.3.2.23]
* 103455242: ubiquitin-conjugating enzyme E2-23 kDa-like [K10576; EC 2.3.2.23]
* 114825653: ubiquitin-conjugating enzyme E2-23 kDa-like [K10576; EC 2.3.2.23]
* 103401400: SUMO-conjugating enzyme SCE1 [K10577]
* 103407140: SUMO-conjugating enzyme SCE1 [K10577]
* 103441097: SUMO-conjugating enzyme SCE1-like [K10577]
* 103454639: ubiquitin-conjugating enzyme E2 10 [K10577]
* 103455947: SUMO-conjugating enzyme SCE1-like [K10577]
* 114820972: ubiquitin-conjugating enzyme E2 10 [K10577]
* 103403547: ubiquitin-conjugating enzyme E2 32 [K10578; EC 2.3.2.23]
* 103452767: ubiquitin-conjugating enzyme E2 32 [K10578; EC 2.3.2.23]
* 103401236: NEDD8-conjugating enzyme Ubc12-like [K10579; EC 2.3.2.34]
* 103401872: NEDD8-conjugating enzyme Ubc12-like [K10579; EC 2.3.2.34]
* 103401882: NEDD8-conjugating enzyme Ubc12 [K10579; EC 2.3.2.34]
* 103434301: NEDD8-conjugating enzyme Ubc12-like [K10579; EC 2.3.2.34]
* 103454845: NEDD8-conjugating enzyme Ubc12-like [K10579; EC 2.3.2.34]
* 114823129: NEDD8-conjugating enzyme Ubc12-like [K10579; EC 2.3.2.34]
* 114823337: probable NEDD8-conjugating enzyme Ubc12-like [K10579; EC 2.3.2.34]
* 114823396: NEDD8-conjugating enzyme Ubc12-like [K10579; EC 2.3.2.34]
* 114823488: NEDD8-conjugating enzyme Ubc12-like [K10579; EC 2.3.2.34]
* 114823509: probable NEDD8-conjugating enzyme Ubc12-like isoform X1 [K10579; EC 2.3.2.34]
* 103423040: ubiquitin-conjugating enzyme E2 35 [K10580; EC 2.3.2.23]
* 103426096: ubiquitin-conjugating enzyme E2 36-like [K10580; EC 2.3.2.23]
* 103444885: ubiquitin-conjugating enzyme E2 36 [K10580; EC 2.3.2.23]
* 103403530: putative ubiquitin-conjugating enzyme E2 38 [K10581; EC 2.3.2.24]
* 103403633: uncharacterized protein LOC103403633 [K10581; EC 2.3.2.24]
* 103405663: probable ubiquitin-conjugating enzyme E2 25 [K10581; EC 2.3.2.24]
* 103413292: putative ubiquitin-conjugating enzyme E2 38 [K10581; EC 2.3.2.24]
* 103427325: probable ubiquitin-conjugating enzyme E2 25 [K10581; EC 2.3.2.24]
* 103431500: putative ubiquitin-conjugating enzyme E2 38 [K10581; EC 2.3.2.24]
* 103434792: probable ubiquitin-conjugating enzyme E2 24 [K10581; EC 2.3.2.24]
* 103440797: LOW QUALITY PROTEIN: probable ubiquitin-conjugating enzyme E2 23 [K10581; EC 2.3.2.24]
* 103444912: probable ubiquitin-conjugating enzyme E2 23 [K10581; EC 2.3.2.24]
* 103446408: probable ubiquitin-conjugating enzyme E2 24 [K10581; EC 2.3.2.24]
* 103449919: ubiquitin-conjugating enzyme E2 22-like isoform X2 [K10583; EC 2.3.2.23]
* 103454711: ubiquitin-conjugating enzyme E2 22 [K10583; EC 2.3.2.23]
* 103449930: LOW QUALITY PROTEIN: E3 ubiquitin-protein ligase UPL7-like [K10588; EC 2.3.2.26]
* 103454721: E3 ubiquitin-protein ligase UPL7 [K10588; EC 2.3.2.26]
* 103425613: E3 ubiquitin-protein ligase UPL6-like [K10589; EC 2.3.2.26]
* 103452655: E3 ubiquitin-protein ligase UPL6-like [K10589; EC 2.3.2.26]
* 103433334: E3 ubiquitin-protein ligase UPL4-like isoform X1 [K10590; EC 2.3.2.26]
* 103440810: LOW QUALITY PROTEIN: E3 ubiquitin-protein ligase UPL3 [K10590; EC 2.3.2.26]
* 103450092: E3 ubiquitin-protein ligase UPL4-like [K10590; EC 2.3.2.26]
* 103402013: E3 ubiquitin-protein ligase UPL2-like [K10592; EC 2.3.2.26]
* 103416433: E3 ubiquitin-protein ligase UPL1-like [K10592; EC 2.3.2.26]
* 103441685: E3 ubiquitin-protein ligase UPL2-like [K10592; EC 2.3.2.26]
* 103447145: LOW QUALITY PROTEIN: E3 ubiquitin-protein ligase UPL1-like [K10592; EC 2.3.2.26]
* 103404484: probable ubiquitin conjugation factor E4 [K10597; EC 2.3.2.27]
* 114826915: probable ubiquitin conjugation factor E4 [K10597; EC 2.3.2.27]
* 103404017: peptidyl-prolyl cis-trans isomerase CYP65 [K10598; EC 5.2.1.8]
* 103415383: peptidyl-prolyl cis-trans isomerase CYP65-like [K10598; EC 5.2.1.8]
* 103403591: pre-mRNA-processing factor 19 [K10599; EC 2.3.2.27]
* 103426028: pre-mRNA-processing factor 19-like [K10599; EC 2.3.2.27]
* 103426512: ERAD-associated E3 ubiquitin-protein ligase HRD1B-like [K10601; EC 2.3.2.27]
* 103405608: E3 ubiquitin-protein ligase FANCL isoform X1 [K10606; EC 2.3.2.27]
* 114821366: E3 ubiquitin-protein ligase FANCL-like [K10606; EC 2.3.2.27]
* 103412398: LOW QUALITY PROTEIN: cullin-4-like [K10609]
* 103435151: LOW QUALITY PROTEIN: cullin-4 [K10609]
* 103435600: DNA damage-binding protein 1 [K10610]
* 103446131: LOW QUALITY PROTEIN: DNA damage-binding protein 1-like [K10610]
* 103409644: SUMO-activating enzyme subunit 1A-like [K10684; EC 6.2.1.45]
* 103454985: SUMO-activating enzyme subunit 1B-1-like [K10684; EC 6.2.1.45]
* 103420916: SUMO-activating enzyme subunit 2-like isoform X1 [K10685; EC 6.2.1.45]
* 103445107: SUMO-activating enzyme subunit 2 [K10685; EC 6.2.1.45]
* 103403897: NEDD8-activating enzyme E1 catalytic subunit [K10686; EC 6.2.1.64]
* 103453080: NEDD8-activating enzyme E1 catalytic subunit-like [K10686; EC 6.2.1.64]
* 103400842: probable ubiquitin-conjugating enzyme E2 18 [K10688; EC 2.3.2.23, 2.3.2.25]
* 103415945: probable ubiquitin-conjugating enzyme E2 18 [K10688; EC 2.3.2.23, 2.3.2.25]
* 103428606: probable ubiquitin-conjugating enzyme E2 18 [K10688; EC 2.3.2.23, 2.3.2.25]
* 103450430: probable ubiquitin-conjugating enzyme E2 18 [K10688; EC 2.3.2.23, 2.3.2.25]
* 103443679: anaphase-promoting complex subunit 13 [K12456]
* 103415035: constitutive photomorphogenesis protein 10 isoform X1 [K20217; EC 2.3.2.23]
